Organism: Nitratifractor salsuginis DSM 16511. Proteins placed by automatic annotation (unreviewed entries).

Sub-pathway: protoheme from protoporphyrin-IX
Step 1 of 1: protoporphyrin ferrochelatase (EC 4.98.1.1); coproporphyrin ferrochelatase (EC 4.99.1.9). Genes: hemH (Nitsa_1107, E6WXY7)
  heme b + 2 H(+) = protoporphyrin IX + Fe(2+) [RHEA:22584]
  Fe-coproporphyrin III + 2 H(+) = coproporphyrin III + Fe(2+) [RHEA:49572]

Pathway: protoheme biosynthesis (porphyrin-containing compound metabolism) in Nitratifractor salsuginis DSM 16511.
